Organism: Solanum tuberosum
Source: MapMan bin assignment (Mercator4 v7, UniTato)

Subgroup 1 (11):
Soltu.DM.01G041460, Soltu.DM.01G041480, Soltu.DM.01G041510, Soltu.DM.01G041520, Soltu.DM.09G012910, Soltu.DM.09G014180, Soltu.DM.10G016480, Soltu.DM.10G016540, Soltu.DM.10G018490, Soltu.DM.10G018500, Soltu.DM.10G021930

2 (15):
Soltu.DM.02G014860, Soltu.DM.02G014900, Soltu.DM.02G014940, Soltu.DM.02G014950, Soltu.DM.02G014980, Soltu.DM.02G015010, Soltu.DM.02G015020, Soltu.DM.02G015030, Soltu.DM.07G021820, Soltu.DM.07G028510, Soltu.DM.07G028520, Soltu.DM.12G010770, Soltu.DM.12G022690, Soltu.DM.12G022720, Soltu.DM.12G030180

MapMan bin: 18 > 4 > 1 > 8
Identifier: 18.4.1.8
Parent bin: Protein modification > phosphorylation > TKL protein kinase activities
Child terms with annotated genes: 18 > 4 > 1 > 8 > 1 (11); 18 > 4 > 1 > 8 > 2 (15)
